A KEGG organism pathway
Organism: Fomitiporia mediterranea (Eukaryotes > Fungi > Basidiomycetes > Agaricomycetes)
The steps and any description are KEGG's general ones. This genome's genes are matched to them by orthology.

Reaction sequence 1 (genes listed for only part of it)
Step 1: GTP => 2,5-Diamino-6-(5-phospho-D-ribosylamino)pyrimidin-4(3H)-one. GTP + 4 H2O <=> Formate + 2,5-Diamino-6-(5-phospho-D-ribosylamino)pyrimidin-4(3H)-one + 2 Orthophosphate (R00425, EC 3.5.4.25). Catalysed by GTP cyclohydrolase II: FOMMEDRAFT_110472.
Step 2: 2,5-Diamino-6-(5-phospho-D-ribosylamino)pyrimidin-4(3H)-one => 2,5-Diamino-6-(5-phospho-D-ribitylamino)pyrimidin-4(3H)-one. 2,5-Diamino-6-(5-phospho-D-ribosylamino)pyrimidin-4(3H)-one + NADH + H+ <=> 2,5-Diamino-6-(5-phospho-D-ribitylamino)pyrimidin-4(3H)-one + NAD+ (R09375, EC 1.1.1.302). Catalysed by 2,5-diamino-6-(ribosylamino)-4(3H)-pyrimidinone 5'-phosphate reductase: FOMMEDRAFT_106736. Alternatively: 2,5-Diamino-6-(5-phospho-D-ribosylamino)pyrimidin-4(3H)-one + NADPH + H+ <=> 2,5-Diamino-6-(5-phospho-D-ribitylamino)pyrimidin-4(3H)-one + NADP+ (R09376, EC 1.1.1.302). Catalysed by 2,5-diamino-6-(ribosylamino)-4(3H)-pyrimidinone 5'-phosphate reductase: FOMMEDRAFT_106736.
Step 3: 2,5-Diamino-6-(5-phospho-D-ribitylamino)pyrimidin-4(3H)-one => 5-Amino-6-(5'-phospho-D-ribitylamino)uracil. Reaction R09377. No gene is listed for this step.
Step 4: 5-Amino-6-(5'-phospho-D-ribitylamino)uracil => 5-Amino-6-(1-D-ribitylamino)uracil. Reaction R07280. No gene is listed for this step.
Step 5: New starting compound: D-Ribulose 5-phosphate => L-3,4-Dihydroxybutan-2-one 4-phosphate. D-Ribulose 5-phosphate <=> L-3,4-Dihydroxybutan-2-one 4-phosphate + Formate (R07281, EC 4.1.99.12). Catalysed by 3,4-dihydroxy 2-butanone 4-phosphate synthase: FOMMEDRAFT_20987.
Step 6: 5-Amino-6-(1-D-ribitylamino)uracil + L-3,4-Dihydroxybutan-2-one 4-phosphate => 6,7-Dimethyl-8-(D-ribityl)lumazine. 5-Amino-6-(1-D-ribitylamino)uracil + L-3,4-Dihydroxybutan-2-one 4-phosphate <=> 6,7-Dimethyl-8-(D-ribityl)lumazine + 2 H2O + Orthophosphate (R04457, EC 2.5.1.78). Catalysed by 6,7-dimethyl-8-ribityllumazine synthase: FOMMEDRAFT_109484.
Step 7: 6,7-Dimethyl-8-(D-ribityl)lumazine => Riboflavin. 2 6,7-Dimethyl-8-(D-ribityl)lumazine <=> Riboflavin + 5-Amino-6-(1-D-ribitylamino)uracil (R00066, EC 2.5.1.9). Catalysed by riboflavin synthase: FOMMEDRAFT_31787.
Step 8: Riboflavin => FMN. ATP + Riboflavin <=> ADP + FMN (R00549, EC 2.7.1.26). Catalysed by riboflavin kinase: FOMMEDRAFT_141791.
Step 9: FMN => FAD. ATP + FMN <=> Diphosphate + FAD (R00161, EC 2.7.7.2). Catalysed by FAD synthetase: FOMMEDRAFT_26280.

Further reactions
  FMN => Riboflavin. FMN + H2O <=> Riboflavin + Orthophosphate (R00548, EC 3.1.3.2). Catalysed by acid phosphatase: FOMMEDRAFT_79539; low molecular weight phosphotyrosine protein phosphatase: FOMMEDRAFT_133439.
  Dimethylallyl diphosphate => Dimethylallyl phosphate. Dimethylallyl diphosphate + H2O <=> Dimethylallyl phosphate + Orthophosphate (R12896, EC 3.6.1.-). Catalysed by ADP-ribose diphosphatase: FOMMEDRAFT_144906.

This pathway is Riboflavin metabolism - Fomitiporia mediterranea.
KEGG pathway fme00740
Class: Metabolism > Metabolism of cofactors and vitamins
